A KEGG organism pathway
Organism: Theropithecus gelada (gelada) (Eukaryotes > Animals > Mammals > Primates)
The steps and any description are KEGG's general ones. This genome's genes are matched to them by orthology.

[Reactions]
Caffeine => 1,7-Dimethylxanthine. Caffeine + NADPH + Oxygen + H+ <=> 1,7-Dimethylxanthine + NADP+ + Formaldehyde + H2O (R07939, EC 1.14.14.1). Catalysed by cytochrome P450 family 1 subfamily A2: CYP1A2 (112627775).
1-Methylxanthine => 1-Methyluric acid. 1-Methylxanthine + H2O + Oxygen <=> 1-Methyluric acid + Hydrogen peroxide (R07942, EC 1.17.3.2). Catalysed by xanthine dehydrogenase/oxidase: XDH (112604828).
1,3,7-Trimethyluric acid => 3,6,8-Trimethylallantoin. 1,3,7-Trimethyluric acid + Oxygen + 2 H2O <=> 3,6,8-Trimethylallantoin + CO2 + Hydrogen peroxide (R07981, EC 1.7.3.3). Catalysed by urate oxidase: 112628445.
1,7-Dimethylxanthine <=> 5-Acetylamino-6-formylamino-3-methyluracil (R07940, EC 2.3.1.5). Catalysed by arylamine N-acetyltransferase: NAT2 (112630309), NAT1 (112630315).
1,7-Dimethylxanthine <=> 1-Methylxanthine (R07943, EC 1.14.14.1). Catalysed by cytochrome P450 family 1 subfamily A2: CYP1A2.
1,7-Dimethylxanthine <=> 1,7-Dimethyluric acid (R07945, EC 1.14.14.1, 1.14.14.-). Catalysed by cytochrome P450 family 1 subfamily A2: CYP1A2; cytochrome P450 family 2 subfamily A6: 112611969.
1,7-Dimethylxanthine => 1,7-Dimethyluric acid. 1,7-Dimethylxanthine + Oxygen + H2O <=> 1,7-Dimethyluric acid + Hydrogen peroxide (R07977, EC 1.17.3.2). Catalysed by xanthine dehydrogenase/oxidase: XDH.
Theobromine => 3,7-Dimethyluric acid. Theobromine + H2O + Oxygen <=> 3,7-Dimethyluric acid + Hydrogen peroxide (R07978, EC 1.17.3.2). Catalysed by xanthine dehydrogenase/oxidase: XDH.
7-Methylxanthine => 7-Methyluric acid. 7-Methylxanthine + Oxygen + H2O <=> 7-Methyluric acid + Hydrogen peroxide (R07979, EC 1.17.3.2). Catalysed by xanthine dehydrogenase/oxidase: XDH.

Name of this pathway: Caffeine metabolism - Theropithecus gelada (gelada)
KEGG pathway tge00232
Class: Metabolism > Biosynthesis of other secondary metabolites
